# Lipid metabolism > fatty acid biosynthesis > acetyl-CoA carboxylation > polymeric acetyl-CoA carboxylase complex > carboxyltransferase subunit beta

Organism: Lactuca sativa
Source: MapMan bin assignment (PLAZA 5.0)

Genes assigned to this bin (2):
- Lsat_1_v5_gn_8_144641
- Lsat_1_v5_gn_7_98301

Identifier: 5.1.3.2.2
Parent bin: Lipid metabolism > fatty acid biosynthesis > acetyl-CoA carboxylation > polymeric acetyl-CoA carboxylase complex
